Upstream protein: Ifnb1
Organism: Mus musculus (translated from human by orthology)
Modification: phosphorylation
Evidence: text mining, prediction, high-throughput screens or automatic expansion of pathway diagrams; not curated as such by hand; the effect may be indirect
Protein name: Interferon beta

Proteins and sites reported downstream:
Eif2ak2: Thr409 [Sparser; PMID 23399035]; Thr414 [Sparser; PMID 23399035]; Thr447 [Sparser; PMID 23399035]
Irf3: Ser388 [REACH; PMID 22750291]
Stat1: Tyr701 [REACH, Sparser; PMID 12068083, 17488182, 19174562, 22816309, 24166946, 25885435, 25892232, 32244308, 32351706, 34248923]; Ser708 [REACH; PMID 30791439]; Ser727 [REACH, Sparser; PMID 12068083, 22194884, 23352233, 23933255, 25892232, 26353965]
Stat2: Tyr689 [Sparser; PMID 24498542]
Stat3: Ser727 [REACH; PMID 23352233]
Stat4: Ser722 [Sparser; PMID 23352233]
Ulk1: Ser555 [REACH, Sparser; PMID 25892232]; Ser757 [REACH, Sparser; PMID 25892232, 27068414]